Pyridoxine 5'-phosphate biosynthesis in Aeromicrobium phragmitis

Class: Cofactor biosynthesis. Proteins placed by automatic annotation (unreviewed entries).

Sub-pathway: pyridoxine 5'-phosphate from D-erythrose 4-phosphate
Step 3 of 5: phosphoserine transaminase (EC 2.6.1.52). Genes: serC (D9V41_13350, A0A3L8PM27)
  O-phospho-L-serine + 2-oxoglutarate = 3-phosphooxypyruvate + L-glutamate [RHEA:14329]
  4-(phosphooxy)-L-threonine + 2-oxoglutarate = (R)-3-hydroxy-2-oxo-4-phosphooxybutanoate + L-glutamate [RHEA:16573]
